A KEGG organism pathway
Organism: Streptomyces albireticuli (Prokaryotes > Bacteria > Actinomycetota > Streptomyces)
Derived from the reference map by orthology, which does not show that the pathway is active here.

[Reactions]
  5-Carboxy-2-pentenoyl-CoA => (3S)-3-Hydroxyadipyl-CoA. 5-Carboxy-2-pentenoyl-CoA + H2O <=> (3S)-3-Hydroxyadipyl-CoA (R06942, EC 4.2.1.17). Catalysed by enoyl-CoA hydratase: SMD11_2115, paaF (SMD11_6375); 3-hydroxyacyl-CoA dehydrogenase / enoyl-CoA hydratase / 3-hydroxybutyryl-CoA epimerase: fadJ (SMD11_1128).
  (3S)-3-Hydroxyadipyl-CoA => 3-Oxoadipyl-CoA. (3S)-3-Hydroxyadipyl-CoA + NAD+ <=> 3-Oxoadipyl-CoA + NADH + H+ (R06941, EC 1.1.1.35). Catalysed by 3-hydroxyacyl-CoA dehydrogenase / enoyl-CoA hydratase / 3-hydroxybutyryl-CoA epimerase: fadJ.

The pathway described above: Caprolactam degradation - Streptomyces albireticuli
KEGG pathway salj00930
Class: Metabolism > Xenobiotics biodegradation and metabolism
